A KEGG organism pathway
Organism: Aliarcobacter trophiarum (Prokaryotes > Bacteria > Campylobacterota > Aliarcobacter)
Derived from the reference map by orthology, which does not show that the pathway is active here.

Reaction sequence 1:
Step 1: Chorismate => 3-[(1-Carboxyvinyl)oxy]benzoate. Chorismate <=> 3-[(1-Carboxyvinyl)oxy]benzoate + H2O (R10666, EC 4.2.1.151). Catalysed by chorismate dehydratase: mqnA2 (ATR_1446).
Step 2: 3-[(1-Carboxyvinyl)oxy]benzoate => 6-Amino-6-deoxyfutalosine. S-Adenosyl-L-methionine + 3-[(1-Carboxyvinyl)oxy]benzoate + H2O <=> 6-Amino-6-deoxyfutalosine + L-Methionine + HCO3- (R10667, EC 2.5.1.120). Catalysed by aminodeoxyfutalosine synthase: ATR_0180.
Step 3: 6-Amino-6-deoxyfutalosine => Dehypoxanthine futalosine. 6-Amino-6-deoxyfutalosine + H2O <=> Dehypoxanthine futalosine + Adenine (R10668, EC 3.2.2.30). Catalysed by adenosylhomocysteine/aminodeoxyfutalosine nucleosidase: pfs (ATR_0417).
Step 4: Dehypoxanthine futalosine => Cyclic dehypoxanthine futalosine. Dehypoxanthine futalosine + S-Adenosyl-L-methionine <=> Cyclic dehypoxanthine futalosine + 5'-Deoxyadenosine + L-Methionine (R08588, EC 1.21.98.1). Catalysed by cyclic dehypoxanthinyl futalosine synthase: mqnC (ATR_0887).
Step 5: Cyclic dehypoxanthine futalosine => 1,4-Dihydroxy-6-naphthoate. Cyclic dehypoxanthine futalosine <=> 1,4-Dihydroxy-6-naphthoate + Glycerone (R08589, EC 4.1.99.29). Catalysed by 5,8-dihydroxy-2-naphthoate synthase: mqnD (ATR_1868).

Further reactions:
  4-Hydroxybenzoate + all-trans-Polyprenyl diphosphate => 4-Hydroxy-3-polyprenylbenzoate. all-trans-Polyprenyl diphosphate + 4-Hydroxybenzoate <=> 4-Hydroxy-3-polyprenylbenzoate + Diphosphate (R05000, EC 2.5.1.39). Catalysed by 4-hydroxybenzoate polyprenyltransferase: ubiA (ATR_0069).
  2-Methoxy-6-all-trans-polyprenyl-1,4-benzoquinol => 5-Methoxy-2-methyl-3-(all-trans-polyprenyl)benzene-1,4-diol. S-Adenosyl-L-methionine + 2-Methoxy-6-all-trans-polyprenyl-1,4-benzoquinol <=> S-Adenosyl-L-homocysteine + 5-Methoxy-2-methyl-3-(all-trans-polyprenyl)benzene-1,4-diol (R09737, EC 2.1.1.201). Catalysed by demethylmenaquinone methyltransferase / 2-methoxy-6-polyprenyl-1,4-benzoquinol methylase: ubiE (ATR_1404).
  Demethylmenaquinol => Menaquinol. Demethylmenaquinol + S-Adenosyl-L-methionine <=> Menaquinol + S-Adenosyl-L-homocysteine (R09736, EC 2.1.1.163). Catalysed by demethylmenaquinone methyltransferase / 2-methoxy-6-polyprenyl-1,4-benzoquinol methylase: ubiE.
  4-Hydroxy-3-polyprenylbenzoate => 2-Polyprenylphenol. 2-Polyprenylphenol + CO2 <=> 4-Hydroxy-3-polyprenylbenzoate (R04985, EC 4.1.1.98). Catalysed by 4-hydroxy-3-polyprenylbenzoate decarboxylase: menA (ATR_0367); flavin prenyltransferase: ubiX (ATR_1336).
  6-Amino-6-deoxyfutalosine => Futalosine. 6-Amino-6-deoxyfutalosine + H2O <=> Futalosine + Ammonia (R10695, EC 3.5.4.40). Catalysed by aminodeoxyfutalosine deaminase: ATR_1506.
  2-Polyprenyl-6-methoxy-1,4-benzoquinone + S-Adenosyl-L-methionine <=> 2-Polyprenyl-3-methyl-6-methoxy-1,4-benzoquinone + S-Adenosyl-L-homocysteine (R08774). Catalysed by demethylmenaquinone methyltransferase / 2-methoxy-6-polyprenyl-1,4-benzoquinol methylase: ubiE.

The pathway described above: Ubiquinone and other terpenoid-quinone biosynthesis - Aliarcobacter trophiarum
KEGG pathway atp00130
Class: Metabolism > Metabolism of cofactors and vitamins

Modules complete in this genome:
  Menaquinone biosynthesis, modified futalosine pathway (M00931)
